MapMan bin: Protein modification > glycosylation > N-linked glycosylation > dolichol-phosphate biosynthesis > dehydro-dolichyl diphosphate synthase (DPS)
Species: Amborella trichopoda
Database: MapMan bin assignment (PLAZA 5.0)
Identifier: 18.1.1.1.2
Parent bin: Protein modification > glycosylation > N-linked glycosylation > dolichol-phosphate biosynthesis

Genes assigned to this bin (1):
- ATR0618G244
